Translation inhibitors in chronically activated PDGFRA cells
Organism: Sus scrofa. WikiPathways WP4566.
This pathway was inferred from Homo sapiens pathway WP4566.gpml (WP4566_r137103) with a 95.0% conversion rate.
Classified as: glioma pathway; translation initiation pathway

Chronic stimulation of the PDGFRA receptor results in decreased phosphorylation of RSK1/2 and S6K1/2, which subsequently impairs the phosphorylation of S6 ribosome protein and associated ribosome biogenesis and 5′ TOP mRNA translation. The phosphorylation of 4EBP1 and PDCD4 are suppressed, which subsequently limits the components of the eIF4F complex (eIF4E and eIF4A) from joining into the complex. In addition, the phosphorylation of the translation initiation factor eIF4B is also decreased. These changes result in a suppressed CAP-dependent translation initiation in cells with chronic stimulated PDGFRA signaling compared with acute stimulated ones.

Based on figure S7 from Zhou et al. Protein phosphorylation sites were added based on information from PhosphoSitePlus (R), www.phosphosite.org.

How the pathway is wired:
- AZD8055 -| MTOR
- (MAP2K4, MAP2K5, MAP2K6, MAP2K7) -> (MAPK9, MAPK10, MAPK8)
- (MAPK9, MAPK10, MAPK8) -> (RPS6KA1, RPS6KA2)
- (MAPK9, MAPK10, MAPK8) -> RPS6KB1 {P at Thr412}
- (MAP2K3, MAP2K6) -> MAPK14
- PIK3CA:PIK3CB:PIK3R1:PIK3R2:PIK3R3:PIK3CG complex -> PDK1
- PDK1 -> (AKT1, AKT2, AKT3)
- PDK1 -> (RPS6KA1, RPS6KA2)
- PDK1 -> RPS6KB1 {P at Thr412}
- (AKT1, AKT2, AKT3) -> RPTOR
- RPTOR -> (RPS6KA1, RPS6KA2)
- RPTOR -> RPS6KB1 {P at Thr412}
- RPTOR -> RPS6KB2
- (MAP2K1 {P at Ser222, P at Ser218}, MAP2K2 {P at Ser222, P at Ser226}) -> (MAPK1 {P at Thr185, P at Tyr187}, MAPK3 {P at Tyr204, P at Thr202})
- (MAPK1 {P at Thr185, P at Tyr187}, MAPK3 {P at Tyr204, P at Thr202}) -> (RPS6KA1, RPS6KA2)
- (PDCD4, EIF4A1, EIF4A2) -> EIF4G3:EIF4G1:EIF4A1:EIF4A2:EIF4E complex
- EIF4G3:EIF4G1:EIF4A1:EIF4A2:EIF4E complex -> EIF4G3:EIF4G1:EIF4A1:EIF4A2:EIF4E:EIF4B {P at Ser406} complex
- EIF4G3:EIF4G1:EIF4A1:EIF4A2:EIF4E:EIF4B {P at Ser406} complex -> Translation initiation (dashed line)
- 4EGI-1 -| EIF4G3:EIF4G1:EIF4A1:EIF4A2:EIF4E complex
- LY2584702 -| RPS6KB1 {P at Thr412}
- LY2584702 -| RPS6KB2
- PDCD4 -> PDCD4 {P at Ser67, P at Ser457} (catalysed by RPS6KB1 {P at Thr412}, (AKT1, AKT2, AKT3), (RPS6KA1, RPS6KA2))
- PDCD4 {P at Ser67, P at Ser457} -> PDCD4
- PDCD4 {P at Ser67, P at Ser457} -> Degradation
- (EIF4EBP1, EIF4E) -| EIF4EBP1 {P at Thr37, P at Thr46, P at Ser70} (catalysed by (RPS6KA4, RPS6KA5), (MAPK1 {P at Thr185, P at Tyr187}, MAPK3 {P at Tyr204, P at Thr202}), PRKCA, MAPK14, RPTOR, CSNK2A1)
- (EIF4EBP1, EIF4E) -> EIF4G3:EIF4G1:EIF4A1:EIF4A2:EIF4E complex
- EIF4EBP1 {P at Thr37, P at Thr46, P at Ser70} -> (EIF4EBP1, EIF4E)
- RPS6 => RPS6 {P at Ser235, P at Ser236} (catalysed by (RPS6KA1, RPS6KA2), PRKACA, PRKCD, RPS6KB1 {P at Thr412}, RPS6KB2, (AKT1, AKT2, AKT3); promoted by PRKCA)
- RPS6 {P at Ser235, P at Ser236} -> RPS6
- RPS6 {P at Ser235, P at Ser236} -> [5' TOP mRNA translation]
- EIF4B {P at Ser406} -> EIF4B
- EIF4B {P at Ser406} -> EIF4G3:EIF4G1:EIF4A1:EIF4A2:EIF4E:EIF4B {P at Ser406} complex
- EIF4B -> EIF4B {P at Ser406} (catalysed by (PIM1, PIM2), RPS6KB2, RPS6KB1 {P at Thr412}, (RPS6KA1, RPS6KA2))

Members (46): PRKCD, MAPK14, MAP2K4, RPS6KA1, RPS6, RPS6KA4, RPS6KB1, PIM1, PDK1, RPS6KB2, AKT1, PDCD4, MTOR, RPTOR, MAP2K1, MAPK1, MAPK3, MAP2K2, PIK3CA, PIK3CB, PIK3R1, PIK3R2, PIK3R3, PIK3CG, MAP2K5, MAP2K6, MAP2K7, MAPK9, MAPK10, MAPK8, MAP2K3, PRKCA, RPS6KA5, CSNK2A1, PRKACA, RPS6KA2, AKT2, AKT3, EIF4EBP1, EIF4E, EIF4A1, EIF4A2, EIF4G3, EIF4G1, PIM2, EIF4B

Compounds: AZD8055, 4EGI-1, LY2584702

Linked pathways: 5' TOP mRNA translation
Diagram labels: Acute; Chronic; CAP dependent translation
Notes on components:
- EIF4G1: TrEMBL accession number O43177 refers to same protein.
References:
- Zhou S et al. (2018) Chronic platelet-derived growth factor receptor signaling exerts control over initiation of protein translation in glioma. Life Sci Alliance. PMID 30456354
- Hornbeck PV et al. (2015) PhosphoSitePlus, 2014: mutations, PTMs and recalibrations. Nucleic Acids Res. PMID 25514926